# Redox homeostasis > thiol-based redox regulation

Organism: Sequoiadendron giganteum
Source: MapMan bin assignment (PLAZA 5.0)

Redox homeostasis > thiol-based redox regulation > thioredoxin reductase activities (10):
SEGI_03080, SEGI_23957, SEGI_04518, SEGI_30396, SEGI_15320, SEGI_26672, SEGI_04442, SEGI_37441, SEGI_04394, SEGI_11647

Redox homeostasis > thiol-based redox regulation > peroxiredoxin activities (15):
SEGI_00958, SEGI_03003, SEGI_06907, SEGI_07747, SEGI_11073, SEGI_12051, SEGI_13163, SEGI_14266, SEGI_14508, SEGI_14919, SEGI_23847, SEGI_26233, SEGI_29260, SEGI_34561, SEGI_39591

Redox homeostasis > thiol-based redox regulation > thioredoxin activities (19):
SEGI_03558, SEGI_04482, SEGI_06061, SEGI_08164, SEGI_09368, SEGI_09983, SEGI_12493, SEGI_12775, SEGI_14007, SEGI_15508, SEGI_16338, SEGI_17685, SEGI_18430, SEGI_19528, SEGI_21187, SEGI_26552, SEGI_28085, SEGI_32025, SEGI_39121

Redox homeostasis > thiol-based redox regulation > methionine sulfoxide reductase activities (4):
SEGI_08967, SEGI_21758, SEGI_22771, SEGI_35938

Identifier: 10.4
Parent bin: Redox homeostasis
Child terms with annotated genes: Redox homeostasis > thiol-based redox regulation > thioredoxin reductase activities (10); Redox homeostasis > thiol-based redox regulation > peroxiredoxin activities (15); Redox homeostasis > thiol-based redox regulation > thioredoxin activities (19); Redox homeostasis > thiol-based redox regulation > methionine sulfoxide reductase activities (4)
